Pentose phosphate pathway in Mycobacterium triplex DSM 44626
Subsystem of EMBL GEMs Mycobacterium triplex DSM 44626, a genome-scale metabolic model of Mycobacterium triplex DSM 44626. It holds 11 reactions and 11 genes.
The model file names no subsystems; reactions are grouped by the subsystem or pathway that their identifiers have in BiGG, VMH, KEGG or MetaCyc, so a group may be only a fragment of its pathway.

- Sedoheptulose 1,7-bisphosphate ⇌ Dihydroxyacetone phosphate + D-Erythrose 4-phosphate in the cytosol. Sedoheptulose 1,7-bisphosphate D-glyceraldehyde-3-phosphate-lyase (EC 4.1.2.13), encoded by WP_036465729.1.
- Glyceraldehyde 3-phosphate + Sedoheptulose 7-phosphate ⇌ D-Erythrose 4-phosphate + D-Fructose 6-phosphate in the cytosol. Transaldolase (EC 2.2.1.2), encoded by WP_036468641.1.
- D-Erythrose 4-phosphate + D-Xylulose 5-phosphate ⇌ D-Fructose 6-phosphate + Glyceraldehyde 3-phosphate in the cytosol. Transketolase (EC 2.2.1.1), encoded by WP_036468642.1.
- Alpha-D-Ribose 5-phosphate + D-Xylulose 5-phosphate ⇌ Glyceraldehyde 3-phosphate + Sedoheptulose 7-phosphate in the cytosol. Transketolase (EC 2.2.1.1), encoded by WP_036468642.1.
- NADP+ + Beta D glucose 6 phosphate → 6-phospho-D-glucono-1,5-lactone + H+ + NADPH in the cytosol. Beta-D-Glucose-6-phosphate NADP+ 1-oxoreductase (EC 1.1.1.49), encoded by WP_036472561.1.
- D-Glucose 6-phosphate + NADP+ ⇌ 6-phospho-D-glucono-1,5-lactone + H+ + NADPH in the cytosol. Glucose 6-phosphate dehydrogenase (EC 1.1.1.49), encoded by WP_036468639.1 or WP_036471165.1 or WP_036472561.1.
- 6-phospho-D-glucono-1,5-lactone + H2O → 6-Phospho-D-gluconate + H+ in the cytosol. 6-phosphogluconolactonase (EC 3.1.1.31), encoded by WP_036468637.1.
- 6-Phospho-D-gluconate + NADP+ → CO2 + NADPH + D-Ribulose 5-phosphate in the cytosol. Phosphogluconate dehydrogenase (EC 1.1.1.44), encoded by WP_036469149.1 or WP_036471164.1.
- D-Ribulose 5-phosphate ⇌ D-Xylulose 5-phosphate in the cytosol. Ribulose 5-phosphate 3-epimerase (EC 5.1.3.1), encoded by WP_036468597.1.
- Alpha-D-Ribose 5-phosphate ⇌ D-Ribulose 5-phosphate in the cytosol. Ribose-5-phosphate isomerase (EC 5.3.1.6), encoded by WP_036470443.1.
- H2O + Sedoheptulose 1,7-bisphosphate → Phosphate + Sedoheptulose 7-phosphate in the cytosol. Sedoheptulose-bisphosphatase (EC 3.1.3.37), no gene assigned.

Genes: WP_036465729.1, WP_036472561.1, WP_036468639.1, WP_036471165.1, WP_036469149.1, WP_036471164.1, WP_036468637.1, WP_036468597.1, WP_036470443.1, WP_036468641.1, WP_036468642.1